Organism: Mus musculus (translated from human by orthology)

Regulation collected from pathway and interaction resources:
- Signalling regulators without a cited paper, each activates [this gene product]: Rxra, Rxrb, Rxrg [Wang]
- Esr1 (Estrogen receptor) regulates transcription of [this gene product] [HTRIdb; PMID 18414489]
- Myc (Myc proto-oncogene protein) regulates transcription of [this gene product] [HTRIdb; PMID 18414489]

Target: Aqp7
Identifier: O54794
Protein name: Aquaporin-7